Gluconeogenesis in Vibrio mimicus

Class: Carbohydrate biosynthesis. Proteins placed by automatic annotation (unreviewed entries).

Member: pyruvate, water dikinase (EC 2.7.9.2). Genes: AL544_000680 (A0A2J9VIA8)
  pyruvate + ATP + H2O = phosphoenolpyruvate + AMP + phosphate + 2 H(+) [RHEA:11364]
Member: glucose-6-phosphate isomerase (EC 5.3.1.9). Genes: pgi (AL544_015065, A0A2J9V0I1)
  alpha-D-glucose 6-phosphate = beta-D-fructose 6-phosphate [RHEA:11816]
Member: triose-phosphate isomerase (EC 5.3.1.1). Genes: tpiA (AL544_012395, A0A2J9UZ64)
  D-glyceraldehyde 3-phosphate = dihydroxyacetone phosphate [RHEA:18585]
Member: phosphoenolpyruvate carboxykinase (ATP) (EC 4.1.1.49). Genes: pckA (AL544_012750, A0A1D8S7P5)
  oxaloacetate + ATP = phosphoenolpyruvate + ADP + CO2 [RHEA:18617]
